# Lysine degradation - Cellulomonas flavigena
KEGG pathway cfl00310
Organism: Cellulomonas flavigena (Prokaryotes > Bacteria > Actinomycetota > Cellulomonas)
Projected from a reference pathway through KEGG orthologs, so not all of it need apply to this organism.
Class: Metabolism > Amino acid metabolism

Reactions
- 5-Oxopentanoate <=> Glutarate. 5-Oxopentanoate + NAD+ + H2O <=> Glutarate + NADH + H+ (R02401, EC 1.2.1.20). Catalysed by succinate-semialdehyde dehydrogenase / glutarate-semialdehyde dehydrogenase: Cfla_1526, Cfla_2579.
- Acetoacetyl-CoA => Acetyl-CoA. 2 Acetyl-CoA <=> CoA + Acetoacetyl-CoA (R00238, EC 2.3.1.9). Catalysed by acetyl-CoA C-acetyltransferase: Cfla_0291, Cfla_2937.
- Enzyme N6-(dihydrolipoyl)lysine => Enzyme N6-(lipoyl)lysine. Enzyme N6-(dihydrolipoyl)lysine + NAD+ <=> Enzyme N6-(lipoyl)lysine + NADH + H+ (R07618, EC 1.8.1.4). Catalysed by dihydrolipoyl dehydrogenase: Cfla_2100.
